AGORA2 Enterococcus faecalis ERR2230105: Ubiquinone and other terpenoid-quinone biosynthesis
Organism: Enterococcus faecalis ERR2230105
24 reactions and 6 genes.

1. Chorismate pyruvate lyase (CHRPL), EC 4.1.3.40
   chorismate => 4-hydroxybenzoate + Pyruvate  (cytosol)

2. Hydroxybenzoate octaprenyltransferase (HBZOPT), EC 2.5.1.39
   4-hydroxybenzoate + all-trans-Octaprenyl diphosphate => 3-Octaprenyl-4-hydroxybenzoate + Diphosphate  (cytosol)

3. Octaprenyl-hydroxybenzoate decarboxylase (OPHBDC), EC 4.1.1.-
   3-Octaprenyl-4-hydroxybenzoate + H+ => 2-Octaprenylphenol + CO2  (cytosol)

4. 2-Octaprenylphenol hydroxylase (anaerobic) (OPHHX3)
   2-Octaprenylphenol + 2 ATP + 3 H2O + NAD+ => 2-Octaprenyl-6-hydroxyphenol + 2 ADP + 3 H+ + NADH + 2 phosphate  (cytosol)

5. 2-octaprenyl-6-hydroxyphenol methylase (OHPHM), EC 2.1.1.222, 2.1.1.64
   2-Octaprenyl-6-hydroxyphenol + S-Adenosyl-L-methionine => 2-Octaprenyl-6-methoxyphenol + S-Adenosyl-L-homocysteine + H+  (cytosol)

6. 2-octaprenyl-6-methoxyphenol hydroxylase (anaerobic) (OMPHHX3), EC 1.14.13.-
   2-Octaprenyl-6-methoxyphenol + 2 ATP + 3 H2O + NAD+ => 2-Octaprenyl-6-methoxy-1,4-benzoquinol + 2 ADP + 3 H+ + NADH + 2 phosphate  (cytosol)

7. 2-Octaprenyl-6-methoxy-benzoquinol methylase (OMBZLM), EC 2.1.1.201
   2-Octaprenyl-6-methoxy-1,4-benzoquinol + S-Adenosyl-L-methionine => 2-Octaprenyl-3-methyl-6-methoxy- 1,4-benzoquinol + S-Adenosyl-L-homocysteine + H+  (cytosol)

8. 2-Octaprenyl-3-methyl-6-methoxy-1,4-benzoquinol hydroxylase (anaerobic) (OMMBLHX3), EC 1.14.13.-
   2-Octaprenyl-3-methyl-6-methoxy- 1,4-benzoquinol + 2 ATP + 3 H2O + NAD+ => 2-Octaprenyl-3-methyl-5-hydroxy-6-methoxy-1,4-benzoquinol + 2 ADP + 3 H+ + NADH + 2 phosphate  (cytosol)

9. 3-Dimethylubiquinonol 3-methyltransferase (DMQMT), EC 2.1.1.64
   2-Octaprenyl-3-methyl-5-hydroxy-6-methoxy-1,4-benzoquinol + S-Adenosyl-L-methionine => S-Adenosyl-L-homocysteine + H+ + Ubiquinol-8  (cytosol)

10. S-adenosylmethione,2-demthylmenaquinone methyltransferase (menaquinone 7) (AMMQT72)
   S-Adenosyl-L-homocysteine + Menaquinol 7 + NADP+ => 2-Demethylmenaquinone 7 + S-Adenosyl-L-methionine + NADPH  (cytosol)

11. 1,4-dihydroxy-2-naphthoate polyprenyltransferase (DHNAOT7), EC 2.5.1.74
   2-Demethylmenaquinone 7 + CO2 + NADH + Diphosphate => 1,4-Dihydroxy-2-naphthoate + all-trans-Heptaprenyl diphosphate + NAD+  (cytosol)

12. 1,4-dihydroxy-2-naphthoate octaprenyltransferase (DHNAOT)
   1,4-Dihydroxy-2-naphthoate + all-trans-Octaprenyl diphosphate => 2-Demethylmenaquinone 8 + CO2 + H+ + Diphosphate  (cytosol)

13. S-adenosylmethione:2-demthylmenaquinone methyltransferase (menaquinone 8) (AMMQT8r)
   2-Demethylmenaquinone 8 + S-Adenosyl-L-methionine <=> S-Adenosyl-L-homocysteine + H+ + Menaquinone 8  (cytosol)

14. 1,4-dihydroxy-2-naphthoate octaprenyltransferase (DHNAOT4), EC 2.5.1.74
   1,4-Dihydroxy-2-naphthoate + H+ + all-trans-Octaprenyl diphosphate => 2-Demethylmenaquinol 8 + CO2 + Diphosphate  (cytosol)

15. S-adenosylmethione:2-demthylmenaquinole methyltransferase (menaquinone 8) (AMMQLT8), EC 2.1.1.163
   2-Demethylmenaquinol 8 + S-Adenosyl-L-methionine => S-Adenosyl-L-homocysteine + H+ + Menaquinol 8  (cytosol)

16. 2 succinyl 6 hydroxy 2 4 cyclohexadiene 1 carboxylate synthase (2S6HCC), EC 4.2.99.20, 2.2.1.9
   2-Oxoglutarate + H+ + Isochorismate <=> 2-Succinyl-6-hydroxy-2,4-cyclohexadiene-1-carboxylate + CO2 + Pyruvate  (cytosol)

17. O-succinylbenzoate-CoA synthase (SUCBZS), EC 4.2.1.-
   2-Succinyl-6-hydroxy-2,4-cyclohexadiene-1-carboxylate => H2O + o-Succinylbenzoate  (cytosol)
   Genes: ERR2230105.contigs.RAST.CDS.984

18. o-succinylbenzoate-CoA ligase (SUCBZL), EC 6.2.1.26
   ATP + CoA + o-Succinylbenzoate => AMP + Diphosphate + O-Succinylbenzoyl-CoA  (cytosol)
   Genes: ERR2230105.contigs.RAST.CDS.988

19. 1,4-dihydroxy-2-naphthoyl-CoA synthase (DHNAS)
   H+ + O-Succinylbenzoyl-CoA => 1,4-Dihydroxy-2-naphthoyl-CoA + H2O  (cytosol)
   Genes: ERR2230105.contigs.RAST.CDS.989

20. 1,4-dihydroxy-2-naphthoyl-CoA hydrolase (NCOAH)
   1,4-Dihydroxy-2-naphthoyl-CoA + H2O => CoA + 1,4-Dihydroxy-2-naphthoate + H+  (cytosol)

21. naphthoate synthase (NPHS), EC 4.1.3.36
   O-Succinylbenzoyl-CoA => CoA + 1,4-Dihydroxy-2-naphthoate  (cytosol)
   Genes: ERR2230105.contigs.RAST.CDS.989

22. isochorismate synthase (ICHORS), EC 5.4.99.6
   chorismate <=> Isochorismate  (cytosol)
   Genes: ERR2230105.contigs.RAST.CDS.987 or ERR2230105.contigs.RAST.CDS.987

23. 2-succinyl-5-enolpyruvyl-6-hydroxy-3-cyclohexene-1-carboxylic-acid synthase (SEPHCHS), EC 2.2.1.9
   2-Oxoglutarate + H+ + Isochorismate => 2-Succinyl-5-enolpyruvyl-6-hydroxy-3-cyclohexene-1-carboxylate + CO2  (cytosol)
   Genes: ERR2230105.contigs.RAST.CDS.986

24. 2-succinyl-6-hydroxy-2,4-cyclohexadiene-1-carboxylate synthase (SHCHCS3), EC 4.2.99.20
   2-Succinyl-5-enolpyruvyl-6-hydroxy-3-cyclohexene-1-carboxylate => 2-Succinyl-6-hydroxy-2,4-cyclohexadiene-1-carboxylate + Pyruvate  (cytosol)
   Genes: ERR2230105.contigs.RAST.CDS.985

Genes: ERR2230105.contigs.RAST.CDS.989, ERR2230105.contigs.RAST.CDS.987, ERR2230105.contigs.RAST.CDS.986, ERR2230105.contigs.RAST.CDS.985, ERR2230105.contigs.RAST.CDS.988, ERR2230105.contigs.RAST.CDS.984